L-methionine biosynthesis via salvage pathway in Candidatus Providencia siddallii

Class: Amino-acid biosynthesis. Proteins placed by automatic annotation (unreviewed entries).

Sub-pathway: S-methyl-5-thio-alpha-D-ribose 1-phosphate from S-methyl-5'-thioadenosine (hydrolase route)
Step 1 of 2: adenosylhomocysteine nucleosidase (EC 3.2.2.9); methylthioadenosine nucleosidase (EC 3.2.2.16). Genes: mtnN (SOFFGTOCOR_0532, A0A0M6W7W3)
  S-methyl-5'-thioadenosine + H2O = 5-(methylsulfanyl)-D-ribose + adenine [RHEA:13617]
  5'-deoxyadenosine + H2O = 5-deoxy-D-ribose + adenine [RHEA:29859]
  S-adenosyl-L-homocysteine + H2O = S-(5-deoxy-D-ribos-5-yl)-L-homocysteine + adenine [RHEA:17805]
